Organism: Pinus taeda

Inferred computationally, by protein orthology, from the curated rice pathway; names of forms and residue numbers follow that pathway's proteins.

Steps, following the curated links (steps without a link are placed after those that make their inputs):

(1) Tryptophan aminotransferase
Reaction: 2OG + L-Trp -> L-Glu + indole-3-pyruvate
Location: cytosol
Enzyme or catalyst: Homologues of Tryptophan aminotransferase (LOC_OS05G07720.1), L-tryptophan:2-oxoglutarate transaminase activity (EC 2.6.1.27)
Where:
  2OG = 2-oxoglutarate(2-)
  L-Trp = L-tryptophan zwitterion
  L-Glu = L-glutamate(1-)
  indole-3-pyruvate = 3-(indol-3-yl)pyruvic acid
  Homologues of Tryptophan aminotransferase (LOC_OS05G07720.1) = any of PITA_000027613-RA, PITA_000027966-RA, PITA_000019549-RA
Next: step 2

(2) Indole-3-pyruvate decarboxylase
Reaction: indole-3-pyruvate -> CO2 + indole acetaldehyde
Location: cytosol
Enzyme or catalyst: PITA_000015672-RA, indolepyruvate decarboxylase activity (EC 4.1.1.74)
Where:
  indole acetaldehyde = indol-3-ylacetaldehyde
Next: step 6

(3) indole-3-pyruvate+O2+NADPH+H+->indole-3-acetate+CO2+NADP++H2O
Reaction: indole-3-pyruvate + O2 + NADPH + H+ -> IAA + CO2 + NADP+ + H2O
Location: cytosol
Where:
  IAA = indole-3-acetic acid

(4) Aromatic-L-amino-acid decarboxylase
Reaction: L-Trp -> CO2 + tryptamine
Location: cytosol
Enzyme or catalyst: PITA_000052181-RA, aromatic-L-amino-acid decarboxylase activity (EC 4.1.1.28)
Next: step 5, step 7
Leads on, in another pathway, to: Strictosidine synthase; tryptamine+NAD(P)H+H++O2->serotonin+NAD(P)++H2

(5) tryptamine+H2O+O2->ammonia+indole acetaldehyde+H2O2
Reaction: tryptamine + H2O + O2 -> NH3 + indole acetaldehyde + H2O2
Location: cytosol
Enzyme or catalyst: Homologues of Amine oxidase, primary methylamine oxidase activity (EC 1.4.3.21)
Where:
  Homologues of Amine oxidase = any of PITA_000081095-RA, PITA_000089483-RA, PITA_000056027-RA, PITA_000046592-RA, PITA_000096218-RA, PITA_000042597-RA, PITA_000013086-RA
Next: step 6

(6) Indole-3-acetaldehyde oxidase
Reaction: indole acetaldehyde + O2 + H2O -> IAA + H2O2
Location: cytosol
Enzyme or catalyst: Homologues of Indole-3-acetaldehyde oxidase (LOC_OS07G18120.1), indole-3-acetaldehyde oxidase activity (EC 1.2.3.7)
Where:
  Homologues of Indole-3-acetaldehyde oxidase (LOC_OS07G18120.1) = any of PITA_000030297-RA, PITA_000018852-RA

(7) tryptamine+O2+NADPH->N-hydroxyl-tryptamine+H2O+NADP+
Reaction: tryptamine + O2 + NADPH + H+ -> N-hydroxyl-tryptamine + H2O + NADP+
Location: cytosol
Enzyme or catalyst: Homologues of YUCCA like (LOC_OS01G45760.1), oxidoreductase activity, acting on paired donors, with incorporation or reduction of molecular oxygen, NAD(P)H as one donor, and incorporation of one atom of oxygen (EC 1.14.13)
Where:
  Homologues of YUCCA like (LOC_OS01G45760.1) = any of PITA_000026952-RA, PITA_000045079-RA, PITA_000048318-RA, PITA_000061174-RA, PITA_000072961-RA, PITA_000046423-RA, PITA_000069109-RA, PITA_000084631-RA, PITA_000086333-RA, PITA_000090942-RA, PITA_000063609-RA, PITA_000072962-RA, PITA_000044561-RA, PITA_000082850-RA, PITA_000029918-RA

(8) indole-3-acetaldoxime->indole-3-acetonitrile+H2O
Reaction: indole-3-acetaldoxime -> indole-3-acetonitrile + H2O
Location: cytosol
Enzyme or catalyst: Homologues of Indole-3-acetaldoxime dehydratase (LOC_OS01G12740.1), indoleacetaldoxime dehydratase activity (EC 4.8.1.3)
Where:
  indole-3-acetaldoxime = indol-3-ylacetaldehyde oxime
  Homologues of Indole-3-acetaldoxime dehydratase (LOC_OS01G12740.1) = any of PITA_000070258-RA, PITA_000031833-RA, PITA_000058385-RA, PITA_000086040-RA, PITA_000020962-RA, PITA_000010839-RA, PITA_000086381-RA, PITA_000008617-RA, PITA_000004875-RA, PITA_000020966-RA, PITA_000072272-RA, PITA_000027819-RA, PITA_000081785-RA, PITA_000022231-RA, PITA_000052929-RA, PITA_000069009-RA, PITA_000000734-RA, PITA_000008622-RA, PITA_000022232-RA, PITA_000091203-RA, PITA_000004174-RA, PITA_000022456-RA, PITA_000025722-RA, PITA_000040375-RA, PITA_000075472-RA, PITA_000076511-RA, PITA_000004879-RA, PITA_000020968-RA, PITA_000040374-RA, PITA_000008681-RA, PITA_000004872-RA, PITA_000020967-RA, PITA_000004869-RA, PITA_000022455-RA
Next: step 9

(9) indole-3-acetonitrile+H2O->ammonia+indole-3-acetate
Reaction: indole-3-acetonitrile + H2O -> NH3 + IAA
Location: cytosol
Enzyme or catalyst: Homologues of Indole-3-acetonitrile nitrilase (LOC_OS02G42330.1), nitrilase activity (EC 3.5.5.1)
Where:
  Homologues of Indole-3-acetonitrile nitrilase (LOC_OS02G42330.1) = any of PITA_000010048-RA, PITA_000010047-RA

Members (65): PITA_000000734-RA, PITA_000004174-RA, PITA_000004869-RA, PITA_000004872-RA, PITA_000004875-RA, PITA_000004879-RA, PITA_000008617-RA, PITA_000008622-RA, PITA_000008681-RA, PITA_000010047-RA, PITA_000010048-RA, PITA_000010839-RA, PITA_000013086-RA, PITA_000015672-RA, PITA_000018852-RA, PITA_000019549-RA, PITA_000020962-RA, PITA_000020966-RA, PITA_000020967-RA, PITA_000020968-RA, PITA_000022231-RA, PITA_000022232-RA, PITA_000022455-RA, PITA_000022456-RA, PITA_000025722-RA, PITA_000026952-RA, PITA_000027613-RA, PITA_000027819-RA, PITA_000027966-RA, PITA_000029918-RA, PITA_000030297-RA, PITA_000031833-RA, PITA_000040374-RA, PITA_000040375-RA, PITA_000042597-RA, PITA_000044561-RA, PITA_000045079-RA, PITA_000046423-RA, PITA_000046592-RA, PITA_000048318-RA, PITA_000052181-RA, PITA_000052929-RA, PITA_000056027-RA, PITA_000058385-RA, PITA_000061174-RA, PITA_000063609-RA, PITA_000069009-RA, PITA_000069109-RA, PITA_000070258-RA, PITA_000072272-RA, PITA_000072961-RA, PITA_000072962-RA, PITA_000075472-RA, PITA_000076511-RA, PITA_000081095-RA, PITA_000081785-RA, PITA_000082850-RA, PITA_000084631-RA, PITA_000086040-RA, PITA_000086333-RA, PITA_000086381-RA, PITA_000089483-RA, PITA_000090942-RA, PITA_000091203-RA, PITA_000096218-RA

These steps make up the pathway: IAA biosynthesis I
Plant Reactome R-PTA-1119486; GO: obsolete indoleacetic acid biosynthetic process via tryptophan (GO:0009848)

Part of: Hormone signaling, transport, and metabolism